Cofactor and Prosthetic Group Biosynthesis in Roseovarius aestuarii CECT 7745
Subsystem of EMBL GEMs Roseovarius aestuarii CECT 7745, a genome-scale metabolic model of Roseovarius aestuarii CECT 7745. It holds 129 reactions and 110 genes.
The model file names no subsystems; reactions are grouped by the subsystem or pathway that their identifiers have in BiGG, VMH, KEGG or MetaCyc, so a group may be only a fragment of its pathway.

reaction | equation | compartment | EC | gene rule | PMID
4-amino-4-deoxychorismate synthase | Chorismate + L-Glutamine -> 4-amino-4-deoxychorismate + L-Glutamate | cytosol | 2.6.1.85 | WP_085798466.1 | -
4-aminobenzoate synthase | 4-amino-4-deoxychorismate -> 4-Aminobenzoate + H+ + Pyruvate | cytosol | 4.1.3.38 | WP_085798466.1 or WP_085800762.1 | -
Dihydropteroate synthase | 4-Aminobenzoate + 6-hydroxymethyl-dihydropterin pyrophosphate -> Dihydropteroate + Diphosphate | cytosol | 2.5.1.15 | WP_085802112.1 | -
Dihydrofolate synthase | ATP + Dihydropteroate + L-Glutamate -> ADP + 7,8-Dihydrofolate + H+ + Phosphate | cytosol | 6.3.2.17 | WP_085799461.1 | -
Dihydrofolate reductase | 7,8-Dihydrofolate + H+ + NADPH <-> NADP+ + 5,6,7,8-Tetrahydrofolate | cytosol | 1.5.1.3 | - | -
1-deoxy-D-xylulose 5-phosphate synthase | Glyceraldehyde 3-phosphate + H+ + Pyruvate -> CO2 + 1-deoxy-D-xylulose 5-phosphate | cytosol | 2.2.1.7 | WP_085799142.1 | -
1-deoxy-D-xylulose reductoisomerase | 1-deoxy-D-xylulose 5-phosphate + H+ + NADPH -> 2-C-methyl-D-erythritol 4-phosphate + NADP+ | cytosol | 1.1.1.267 | WP_085799568.1 | -
2-C-methyl-D-erythritol 4-phosphate cytidylyltransferase | 2-C-methyl-D-erythritol 4-phosphate + CTP + H+ -> 4-(cytidine 5'-diphospho)-2-C-methyl-D-erythritol + Diphosphate | cytosol | 2.7.7.60 | WP_085800081.1 | -
4-(cytidine 5'-diphospho)-2-C-methyl-D-erythritol kinase | 4-(cytidine 5'-diphospho)-2-C-methyl-D-erythritol + ATP -> 2-phospho-4-(cytidine 5'-diphospho)-2-C-methyl-D-erythritol + ADP + H+ | cytosol | 2.7.1.148 | WP_085800862.1 | -
2-C-methyl-D-erythritol 2,4-cyclodiphosphate synthase | 2-phospho-4-(cytidine 5'-diphospho)-2-C-methyl-D-erythritol -> 2-C-methyl-D-erythritol 2,4-cyclodiphosphate + CMP | cytosol | 4.6.1.12 | WP_085800081.1 | -
2C-methyl-D-erythritol 2,4 cyclodiphosphate dehydratase | 2-C-methyl-D-erythritol 2,4-cyclodiphosphate + NADH -> 1-hydroxy-2-methyl-2-(E)-butenyl 4-diphosphate + H2O + NAD+ | cytosol | - | WP_085801140.1 | -
1-hydroxy-2-methyl-2-(E)-butenyl 4-diphosphate reductase (dmpp) | H+ + 1-hydroxy-2-methyl-2-(E)-butenyl 4-diphosphate + NADH -> Dimethylallyl diphosphate + H2O + NAD+ | cytosol | 1.17.1.2 | WP_085801211.1 or WP_085801551.1 | -
Dimethylallyltranstransferase | Dimethylallyl diphosphate + Isopentenyl diphosphate -> Geranyl diphosphate + Diphosphate | cytosol | 2.5.1.1 | WP_085799141.1 or WP_085800863.1 | -
Geranyltranstransferase | Geranyl diphosphate + Isopentenyl diphosphate -> Farnesyl diphosphate + Diphosphate | cytosol | 2.5.1.10 | WP_085799141.1 or WP_085800863.1 | -
Heme O synthase | Farnesyl diphosphate + H2O + Protoheme -> Heme O + Diphosphate | cytosol | 2.5.1.- | WP_085801282.1 | -
Octaprenyl pyrophosphate synthase | Farnesyl diphosphate + 5 Isopentenyl diphosphate -> All-trans-Octaprenyl diphosphate + 5 Diphosphate | cytosol | 2.5.1.90 | WP_085800863.1 | -
1,4-dihydroxy-2-naphthoate octaprenyltransferase | 1,4-Dihydroxy-2-naphthoate + All-trans-Octaprenyl diphosphate -> 2-Demethylmenaquinone 8 + CO2 + H+ + Diphosphate | cytosol | - | - | -
S-adenosylmethione:2-demethylmenaquinone methyltransferase | 2-Demethylmenaquinone 8 + S-Adenosyl-L-methionine -> S-Adenosyl-L-homocysteine + H+ + Menaquinone 8 | cytosol | - | WP_085799852.1 | -
Undecaprenyl diphosphate synthase | Farnesyl diphosphate + 8 Isopentenyl diphosphate -> 8 Diphosphate + Undecaprenyl diphosphate | cytosol | 2.5.1, 2.5.1.31, 2.5.1. | WP_085799570.1 | -
1-hydroxy-2-methyl-2-(E)-butenyl 4-diphosphate reductase (ipdp) | H+ + 1-hydroxy-2-methyl-2-(E)-butenyl 4-diphosphate + NADH -> H2O + Isopentenyl diphosphate + NAD+ | cytosol | 1.17.1.2 | WP_085801211.1 or WP_085801551.1 | -
Pyridoxine 5'-phosphate synthase | 1-deoxy-D-xylulose 5-phosphate + NAD+ + O-Phospho-4-hydroxy-L-threonine -> CO2 + H+ + 2 H2O + NADH + Pyridoxine 5'-phosphate + Phosphate | cytosol | - | WP_085800342.1 and WP_085801197.1 | -
Pyridoxine 5'-phosphate oxidase | O2 + Pyridoxine 5'-phosphate -> Hydrogen peroxide + Pyridoxal 5'-phosphate | cytosol | 1.4.3.5 | WP_085799686.1 | -
D-alanine transaminase | D-Alanine + Pyridoxal 5'-phosphate -> Pyridoxamine 5'-phosphate + Pyruvate | cytosol | - | WP_085802194.1 | -
Hypothetical enyme | H2O + Pyridoxamine 5'-phosphate -> Phosphate + Pyridoxamine | cytosol | 3.1.3.74 | WP_085801438.1 | -
Pyridoxamine 5'-phosphate oxidase | H2O + O2 + Pyridoxamine 5'-phosphate -> Hydrogen peroxide + Ammonium + Pyridoxal 5'-phosphate | cytosol | 1.4.3.5 | WP_085799686.1 | -
Alanine transaminase | L-Alanine + Pyridoxal 5'-phosphate -> Pyridoxamine 5'-phosphate + Pyruvate | cytosol | - | WP_085802194.1 | -
Pyridoxal 5-phosphate phosphatase | H2O + Pyridoxal 5'-phosphate -> Phosphate + Pyridoxal | cytosol | 3.1.3.74 | WP_085801438.1 | -
Pyridoxal kinase | ATP + Pyridoxal -> ADP + H+ + Pyridoxal 5'-phosphate | cytosol | 2.7.1.35 | - | -
Pyridoxine 5-phosphate phosphatase | H2O + Pyridoxine 5'-phosphate -> Phosphate + Pyridoxine | cytosol | 3.1.3.74 | WP_085801438.1 | -
Thiazole phosphate synthesis | ATP + L-Cysteine + 1-deoxy-D-xylulose 5-phosphate + L-Tyrosine -> 4-Methyl-5-(2-phosphoethyl)-thiazole + L-Alanine + AMP + CO2 + H+ + H2O + Diphosphate + 4-Hydroxy-benzyl alcohol | cytosol | - | WP_085799630.1 | -
Thiamine-phosphate diphosphorylase | 2-Methyl-4-amino-5-hydroxymethylpyrimidine diphosphate + 4-Methyl-5-(2-phosphoethyl)-thiazole + H+ -> Diphosphate + Thiamin monophosphate | cytosol | 2.5.1.3 | WP_085799631.1 or WP_085799632.1 | -
Thiamine-phosphate kinase | ATP + Thiamin monophosphate -> ADP + Thiamine diphosphate | cytosol | 2.7.4.16 | - | -
Thiazole phosphate synthesis | ATP + Dehydroglycine + 1-deoxy-D-xylulose 5-phosphate + H+ + IscS with bound sulfur + NADPH -> 4-Methyl-5-(2-phosphoethyl)-thiazole + AMP + CO2 + 2 H2O + IscS sulfur acceptor protein + NADP+ + Diphosphate | cytosol | - | - | -
ISC Cysteine desulfuration | L-Cysteine + IscS sulfur acceptor protein -> L-Alanine + IscS with bound sulfur | cytosol | - | WP_085801237.1 | -
MoaD sulfuration (nadh, assumed) | IscS with bound sulfur + MoaD Protein with bound AMP + NADH -> AMP + IscS sulfur acceptor protein + MoaD Protein with thiocarboxylate + NAD+ | cytosol | - | WP_085798988.1 and WP_085801237.1 | -
Molybdopterin synthase | Cyclic pyranopterin monophosphate + Cu2+ + 2 MoaD Protein with thiocarboxylate -> 5 H+ + 2 MoaD Protein with carboxylate + Molybdopterin | cytosol | - | WP_085798988.1 and WP_085798989.1 | -
Molybdopterin synthase sulfurylase | ATP + H+ + MoaD Protein with carboxylate -> MoaD Protein with bound AMP + Diphosphate | cytosol | - | WP_085799796.1 | -
Molybdopterin adenylyltransferase | ATP + H+ + Molybdopterin -> Adenylated molybdopterin + Diphosphate | cytosol | 2.7.7.75 | WP_085800888.1 | -
Bis-molybdenum cofactor synthase | Molybdenum cofactor + Adenylated molybdopterin -> AMP + Bis-molybdenum cofactor + Cu2+ | cytosol | - | WP_085799700.1 or WP_085801591.1 | -
Bis-molybdopterin guanine dinucleotide synthase (single GDP) | Bis-molybdenum cofactor + GTP + H+ -> Bis-molybdopterin mono-guanine dinucleotide + Diphosphate | cytosol | - | WP_085801592.1 or WP_085801593.1 or WP_085801594.1 or (WP_085801592.1 and WP_085801593.1) | -
Bis-molybdopterin guanine dinucleotide synthase | Bis-molybdopterin mono-guanine dinucleotide + GTP + H+ -> Bis-molybdopterin guanine dinucleotide + Diphosphate | cytosol | - | WP_085801592.1 or WP_085801593.1 or WP_085801594.1 or (WP_085801592.1 and WP_085801593.1) | -
Molybdenum cofactor synthase | 2 H+ + Molybdate + Adenylated molybdopterin -> AMP + Cu2+ + H2O + Molybdenum cofactor | cytosol | - | WP_085799700.1 or WP_085801591.1 | -
Gamma-glutamylcysteine synthetase | ATP + L-Cysteine + L-Glutamate -> ADP + Gamma-L-Glutamyl-L-cysteine + H+ + Phosphate | cytosol | 6.3.2.2 | - | -
Glutathione synthetase | ATP + Gamma-L-Glutamyl-L-cysteine + Glycine -> ADP + Reduced glutathione + H+ + Phosphate | cytosol | 6.3.2.3 | WP_085799392.1 | -
Formaldehyde glutathione ligase (spontaneous) | Formaldehyde + Reduced glutathione <-> Hydroxymethylglutathione | cytosol | 4.4.1.22 | none (spontaneous) | -
Formaldehyde dehydrogenase | Hydroxymethylglutathione + NAD+ <-> S-Formylglutathione + H+ + NADH | cytosol | 1.1.1, 1.1.1.284 | WP_085801853.1 | -
S-Formylglutathione hydralase | S-Formylglutathione + H2O -> Formate + Reduced glutathione + H+ | cytosol | 3.1.2.12 | WP_085800971.1 or WP_085801852.1 | -
Glutathione oxidoreductase | Oxidized glutathione + H+ + NADPH <-> 2 Reduced glutathione + NADP+ | cytosol | 1.8.1.7 | WP_085800313.1 | -
Glutamyl-tRNA synthetase | ATP + L-Glutamate + TRNA (Glu) -> AMP + L-Glutamyl-tRNA(Glu) + Diphosphate | cytosol | 6.1.1.24 | WP_085798385.1 or WP_085799702.1 | -
Glutamyl-tRNA reductase | L-Glutamyl-tRNA(Glu) + H+ + NADPH -> L-Glutamate 1-semialdehyde + NADP+ + TRNA (Glu) | cytosol | 1.2.1.70 | - | -
Glutamate-1-semialdehyde aminotransferase | L-Glutamate 1-semialdehyde <-> 5-Amino-4-oxopentanoate | cytosol | 5.4.3.8 | WP_085798568.1 | -
Porphobilinogen synthase | 2 5-Amino-4-oxopentanoate -> H+ + 2 H2O + Porphobilinogen | cytosol | 4.2.1.24 | WP_085801245.1 | -
Hydroxymethylbilane synthase | H2O + 4 Porphobilinogen -> Hydroxymethylbilane + 4 Ammonium | cytosol | 4.3.1.8 | - | -
Uroporphyrinogen-III synthase | Hydroxymethylbilane -> H2O + Uroporphyrinogen III | cytosol | 4.2.1.75 | WP_085799996.1 | -
Uroporphyrinogen methyltransferase | 2 S-Adenosyl-L-methionine + Uroporphyrinogen III -> 2 S-Adenosyl-L-homocysteine + Dihydrosirohydrochlorin + H+ | cytosol | 2.1.1.107 | WP_085799996.1 or WP_085801106.1 | -
Sirohydrochlorin dehydrogenase (NAD) | Dihydrosirohydrochlorin + NAD+ -> H+ + NADH + Sirohydrochlorin | cytosol | 1.3.1.76 | WP_085801106.1 | -
Sirohydrochlorin ferrochelatase | Fe2+ + Sirohydrochlorin -> 3 H+ + Siroheme | cytosol | 4.99.1.4 | WP_085801106.1 | -
Uroporphyrinogen decarboxylase (uroporphyrinogen III) | 4 H+ + Uroporphyrinogen III -> 4 CO2 + Coproporphyrinogen III | cytosol | 4.1.1.37 | WP_085802242.1 | -
Coproporphyrinogen oxidase (O2 required) | Coproporphyrinogen III + 2 H+ + O2 -> 2 CO2 + 2 H2O + Protoporphyrinogen IX | cytosol | 1.3.3.3 | WP_085799102.1 | -
Protoporphyrinogen oxidase (aerobic) | 1.5 O2 + Protoporphyrinogen IX -> 3 H2O + Protoporphyrin | cytosol | 1.3.3.4 | WP_085799963.1 or WP_085800345.1 or WP_085800500.1 | -
Ferrochelatase | Fe2+ + Protoporphyrin -> 2 H+ + Protoheme | cytosol | 4.99.1.1 | WP_085799932.1 | -
Oxygen Independent coproporphyrinogen-III oxidase | 2 S-Adenosyl-L-methionine + Coproporphyrinogen III -> 2 CO2 + 2 5'-Deoxyadenosine + 2 L-Methionine + Protoporphyrinogen IX | cytosol | 1.3.99.22 | WP_085799955.1 or WP_085801090.1 | -
5'-deoxyadenosine nuclosidase | 5'-Deoxyadenosine + H2O -> 5'-deoxyribose + Adenine | cytosol | - | - | -
O-Phospho-4-hydroxy-L-threonine:2-oxoglutarate aminotransferase | L-Glutamate + 2-Oxo-3-hydroxy-4-phosphobutanoate <-> 2-Oxoglutarate + O-Phospho-4-hydroxy-L-threonine | cytosol | 2.6.1.52 | - | -
4-Hydroxy-L-threonine synthase | H2O + O-Phospho-4-hydroxy-L-threonine -> 4-Hydroxy-L-threonine + Phosphate | cytosol | 4.2.3.1 | WP_085801278.1 | -
4-Hydroxy-L-threonine kinase | 4-Hydroxy-L-threonine + ATP -> ADP + H+ + O-Phospho-4-hydroxy-L-threonine | cytosol | 2.7.1 | - | -
S-adenosylmethione:2-demthylmenaquinole methyltransferase (menaquinone 8) | 2-Demethylmenaquinol 8 + S-Adenosyl-L-methionine -> S-Adenosyl-L-homocysteine + H+ + Menaquinol 8 | cytosol | 2.1.1.163 | WP_085799852.1 or WP_085801981.1 or WP_085802396.1 | -
4-amino-2-methyl-5-phosphomethylpyrimidine synthetase | 5-amino-1-(5-phospho-D-ribosyl)imidazole + H2O -> 4-Amino-2-methyl-5-phosphomethylpyrimidine + 2 Formate + 4 H+ | cytosol | - | WP_085799627.1 | -
Phosphomethylpyrimidine kinase | 4-Amino-2-methyl-5-phosphomethylpyrimidine + ATP -> 2-Methyl-4-amino-5-hydroxymethylpyrimidine diphosphate + ADP | cytosol | 2.7.4.7 | WP_085799632.1 | -
4-amino-2-methyl-5-phosphomethylpyrimidine synthetase | 5-amino-1-(5-phospho-D-ribosyl)imidazole + H2O + NAD+ -> 4-Amino-2-methyl-5-phosphomethylpyrimidine + 2 Formate + 3 H+ + NADH | cytosol | - | WP_085799627.1 | -
Aspartate 1-decarboxylase | L-Aspartate + H+ -> Beta-Alanine + CO2 | cytosol | 4.1.1.15 | WP_085800090.1 | -
Pantothenate synthase | Beta-Alanine + ATP + (R)-Pantoate -> AMP + H+ + (R)-Pantothenate + Diphosphate | cytosol | 6.3.2.1 | WP_085800721.1 | -
Pantothenate kinase | ATP + (R)-Pantothenate -> D-4'-Phosphopantothenate + ADP + H+ | cytosol | 2.7.1.33 | WP_085798876.1 | -
Phosphopantothenate-cysteine ligase | D-4'-Phosphopantothenate + CTP + L-Cysteine -> N-((R)-4-Phosphopantothenoyl)-L-cysteine + CMP + H+ + Diphosphate | cytosol | 6.3.2.5 | WP_085799400.1 | -
Phosphopantothenoylcysteine decarboxylase | N-((R)-4-Phosphopantothenoyl)-L-cysteine + H+ -> CO2 + Pantetheine 4'-phosphate | cytosol | 4.1.1.36 | WP_085799400.1 | -
Pantetheine-phosphate adenylyltransferase | ATP + H+ + Pantetheine 4'-phosphate -> Dephospho-CoA + Diphosphate | cytosol | 2.7.7.3 | WP_085798909.1 | -
Dephospho-CoA kinase | ATP + Dephospho-CoA -> ADP + CoA + H+ | cytosol | 2.7.1.24 | WP_085799966.1 | -
Biotin synthase | Dethiobiotin + 2 Sulfur <-> Biotin + Hydrogen sulfide | cytosol | 2.8.1.6 | - | -
Cyclic pyranopterin monophosphate synthase | GTP + H2O -> Cyclic pyranopterin monophosphate + Diphosphate | cytosol | 4.1.99.18 | WP_085799006.1 and WP_085799699.1 | -
3,4-Dihydroxy-2-butanone-4-phosphate synthase | D-Ribulose 5-phosphate -> 3,4-dihydroxy-2-butanone 4-phosphate + Formate + H+ | cytosol | 4.1.99.12 | WP_085800307.1 or WP_085801416.1 | -
Riboflavin synthase | 4-(1-D-Ribitylamino)-5-aminouracil + 3,4-dihydroxy-2-butanone 4-phosphate -> 6,7-Dimethyl-8-(1-D-ribityl)lumazine + 2 H2O + Phosphate | cytosol | 2.5.1.78 | WP_085800710.1 | -
Riboflavin synthase | 2 6,7-Dimethyl-8-(1-D-ribityl)lumazine -> 4-(1-D-Ribitylamino)-5-aminouracil + Riboflavin | cytosol | 2.5.1.9 | WP_085800604.1 or WP_085801417.1 | -
Riboflavin kinase | ATP + Riboflavin -> ADP + FMN + H+ | cytosol | 2.7.1.26 | WP_085801524.1 | -
FMN adenylyltransferase | ATP + FMN + H+ -> FAD + Diphosphate | cytosol | 2.7.7.2 | WP_085801524.1 | -
FMN reductase | FMN + H+ + NADH -> Reduced FMN + NAD+ | cytosol | 1.5.1.42 | WP_085800387.1 | -
1,4-dihydroxy-2-napthoyl-CoA synthase | H+ + O-Succinylbenzoyl-CoA -> 1,4-dihydroxy-2-napthoyl-CoA + H2O | cytosol | - | - | -
1,4-dihydroxy-2-napthoyl-CoA thioesterase | 1,4-dihydroxy-2-napthoyl-CoA + H2O -> CoA + 1,4-Dihydroxy-2-naphthoate + H+ | cytosol | - | WP_085798659.1 | -
Erythrose 4-phosphate dehydrogenase | D-Erythrose 4-phosphate + H2O + NAD+ <-> 4-Phospho-D-erythronate + 2 H+ + NADH | cytosol | 1.2.1.72 | WP_085798670.1 or WP_085798915.1 | -
Erythronate 4-phosphate (4per) dehydrogenase | 4-Phospho-D-erythronate + NAD+ <-> H+ + NADH + 2-Oxo-3-hydroxy-4-phosphobutanoate | cytosol | 1.1.1.290 | - | -
FAD reductase | FAD + H+ + NADH -> FADH2 + NAD+ | cytosol | 1.5.1.45 | WP_085800040.1 or WP_085800241.1 | -
GDP diphosphokinase | ATP + GDP -> AMP + H+ + Guanosine 3',5'-bis(diphosphate) | cytosol | 2.7.6.5 | WP_085801199.1 | -
Guanosine-3',5'-bis(diphosphate) 3'-diphosphatase | H2O + Guanosine 3',5'-bis(diphosphate) -> GDP + Diphosphate | cytosol | 3.1.7.2 | WP_085801199.1 | -
GTP cyclohydrolase I | GTP + H2O -> 2-Amino-4-hydroxy-6-(erythro-1,2,3-trihydroxypropyl)dihydropteridine triphosphate + Formate + H+ | cytosol | 3.5.4.16 | WP_085798941.1 or WP_085801705.1 | -
Dihydroneopterin triphosphate pyrophosphatase | 2-Amino-4-hydroxy-6-(erythro-1,2,3-trihydroxypropyl)dihydropteridine triphosphate + H2O -> Dihydroneopterin monophosphate + H+ + Diphosphate | cytosol | 3.6.1.67 | WP_085798728.1 or WP_085798743.1 or WP_085799911.1 or WP_085800845.1 | -
Dihydroneopterin monophosphate dephosphorylase | Dihydroneopterin monophosphate + H2O -> Dihydroneopterin + Phosphate | cytosol | 3.6.1.- | WP_085798728.1 or WP_085798743.1 or WP_085800845.1 | -
Dihydroneopterin aldolase reversible | Dihydroneopterin <-> 6-hydroxymethyl dihydropterin + Glycolaldehyde | cytosol | 4.1.2.25 | WP_085800468.1 | -
6-hydroxymethyl-dihydropterin pyrophosphokinase | 6-hydroxymethyl dihydropterin + ATP -> 6-hydroxymethyl-dihydropterin pyrophosphate + AMP + H+ | cytosol | 2.7.6.3 | WP_085801201.1 | -
GTP cyclohydrolase II (25drapp) | GTP + 3 H2O -> 2,5-Diamino-6-(ribosylamino)-4-(3H)-pyrimidinone 5'-phosphate + Formate + 2 H+ + Diphosphate | cytosol | 3.5.4.25 | WP_085800307.1 or WP_085801416.1 | -
Diaminohydroxyphosphoribosylaminopryrimidine deaminase (25drapp) | 2,5-Diamino-6-(ribosylamino)-4-(3H)-pyrimidinone 5'-phosphate + H+ + H2O -> 5-Amino-6-(5'-phosphoribosylamino)uracil + Ammonium | cytosol | 3.5.4.26 | WP_085800552.1 | -
5-amino-6-(5-phosphoribosylamino)uracil reductase | 5-Amino-6-(5'-phosphoribosylamino)uracil + H+ + NADPH -> 5-Amino-6-(5'-phosphoribitylamino)uracil + NADP+ | cytosol | 1.1.1.193 | WP_085800552.1 | -
Pyrimidine phosphatase | 5-Amino-6-(5'-phosphoribitylamino)uracil + H2O -> 4-(1-D-Ribitylamino)-5-aminouracil + Phosphate | cytosol | 3.1.3.- | - | -
GTP diphosphokinase | ATP + GTP -> AMP + Guanosine 3'-diphosphate 5'-triphosphate + H+ | cytosol | 2.7.6.5 | WP_085801199.1 | -
Guanosine 3'-diphosphate 5'-triphosphate 3'-diphosphatase | Guanosine 3'-diphosphate 5'-triphosphate + H2O -> GTP + Diphosphate | cytosol | 3.1.7.2 | WP_085801199.1 | -
Hydroxymethylpyrimidine kinase (ATP) | 4-Amino-5-hydroxymethyl-2-methylpyrimidine + ATP -> 4-Amino-2-methyl-5-phosphomethylpyrimidine + ADP + H+ | cytosol | 2.7.1.49 | WP_085799632.1 | -
Isochorismate synthase | Chorismate <-> Isochorismate | cytosol | 5.4.4.2 | - | -
Isochorismatase | H2O + Isochorismate -> 2,3-Dihydro-2,3-dihydroxybenzoate + Pyruvate | cytosol | 3.3.2.1 | - | -
2,3-dihydro-2,3-dihydroxybenzoate dehydrogenase | 2,3-Dihydro-2,3-dihydroxybenzoate + NAD+ <-> 2,3-Dihydroxybenzoate + H+ + NADH | cytosol | 1.3.1.28 | WP_085798622.1 or WP_085799103.1 | -
2,3-dihydroxybenzoate adenylate synthase | 2,3-Dihydroxybenzoate + ATP + H+ -> (2,3-Dihydroxybenzoyl)adenylate + Diphosphate | cytosol | 2.7.7.58 | - | -
Enterochelin synthase | 3 (2,3-Dihydroxybenzoyl)adenylate + 3 L-seryl-AMP -> 6 AMP + Enterochelin + 9 H+ | cytosol | - | WP_085801203.1 | -
Lipoyl(octanoyl) transferase | H+ + Octanoyl-ACP (n-C8:0ACP) -> Acyl carrier protein + Octanoate (protein bound) | cytosol | - | WP_085799780.1 | -
Lipoate synthase | [4Fe-4S] iron-sulfur cluster + 2 S-Adenosyl-L-methionine + H+ + NAD+ + Octanoate (protein bound) -> [2Fe-2S] iron-sulfur cluster + 2 5'-Deoxyadenosine + 2 Fe2+ + Lipoate (protein bound) + 2 L-Methionine + NADH | cytosol | - | WP_085802177.1 | -
Biotin synthase | [2Fe-2S] iron-sulfur cluster + S-Adenosyl-L-methionine + Dethiobiotin -> [2Fe-1S] desulfurated iron-sulfur cluster + Biotin + 5'-Deoxyadenosine + H+ + L-Methionine | cytosol | - | - | -
SUF [2Fe-2S] regeneration | [2Fe-1S] desulfurated iron-sulfur cluster + ATP + H2O + SufBCD scaffold complex + SufSE with bound sulfur -> ADP + 5 H+ + Phosphate + SufBCD with bound [2Fe-2S] cluster + SufSE sulfur acceptor complex | cytosol | - | WP_085801232.1 and WP_085801235.1 and WP_085801236.1 and WP_085801259.1 and WP_085802149.1 | -
SUF [2Fe-2S] Synthesis II | ATP + FADH2 + 2 Fe2+ + H2O + SufBCD with bound [2Fe-2S] cluster + 2 SufSE with bound sulfur -> ADP + FAD + 7 H+ + Phosphate + SufBCD with two bound [2Fe-2S] clusters + 2 SufSE sulfur acceptor complex | cytosol | - | - | -
SUF [4Fe-4S] Reduction | FADH2 + 2 H+ + SufBCD with two bound [2Fe-2S] clusters -> FAD + SufBCD with bound [4Fe-4S] cluster | cytosol | - | WP_085801235.1 and WP_085801236.1 and WP_085801259.1 | -
SUF [4Fe-4S] Transfer | 4 H+ + SufBCD with bound [4Fe-4S] cluster -> [4Fe-4S] iron-sulfur cluster + SufBCD scaffold complex | cytosol | - | WP_085799049.1 and WP_085801235.1 and WP_085801236.1 and WP_085801259.1 | -
SUF Cysteine desulfuration | L-Cysteine + SufSE sulfur acceptor complex -> L-Alanine + SufSE with bound sulfur | cytosol | - | WP_085801232.1 and WP_085802149.1 | -
SUF [2Fe-2S] Transfer | 4 H+ + SufBCD with bound [2Fe-2S] cluster -> [2Fe-2S] iron-sulfur cluster + SufBCD scaffold complex | cytosol | - | WP_085799049.1 and WP_085801235.1 and WP_085801236.1 and WP_085801259.1 | -
3-methyl-2-oxobutanoate hydroxymethyltransferase | 3-Methyl-2-oxobutanoate + H2O + 5,10-Methylenetetrahydrofolate -> 2-Dehydropantoate + 5,6,7,8-Tetrahydrofolate | cytosol | 2.1.2.11 | WP_085800722.1 | -
2-dehydropantoate 2-reductase | 2-Dehydropantoate + H+ + NADPH -> NADP+ + (R)-Pantoate | cytosol | 1.1.1.169 | WP_085802114.1 | -
NAD diphosphatase | H2O + NAD+ -> AMP + 2 H+ + NMN | cytosol | 3.6.1.9 | WP_085799113.1 or WP_085801083.1 | -
NAD kinase | ATP + NAD+ -> ADP + H+ + NADP+ | cytosol | 2.7.1.23 | WP_085802195.1 | -
NAD nucleosidase | H2O + NAD+ -> ADPribose + H+ + Nicotinamide | cytosol | 3.5.1.- | - | -
Nicotinamidase | H2O + Nicotinamide -> Nicotinate + Ammonium | cytosol | 3.5.1.19 | WP_085798223.1 or WP_085799506.1 or WP_085802425.1 | -
Nicotinic acid mononucleotide pyrophosphorylase | ATP + H2O + Nicotinate + 5-Phospho-alpha-D-ribose 1-diphosphate -> ADP + Nicotinate D-ribonucleotide + Phosphate + Diphosphate | cytosol | 6.3.4.21 | WP_085800835.1 | -
NAD synthase (nh3) | ATP + Deamino-NAD+ + Ammonium -> AMP + H+ + NAD+ + Diphosphate | cytosol | 6.3.1.5 | WP_085798391.1 | -
(L-seryl)adenylate synthase | ATP + H+ + L-Serine <-> Diphosphate + L-seryl-AMP | cytosol | - | WP_085801205.1 | -
Thiamine kinase | ATP + Thiamin -> ADP + H+ + Thiamin monophosphate | cytosol | 2.7.1.89 | WP_085799850.1 | -
Tyrosine lyase | S-Adenosyl-L-methionine + NADPH + L-Tyrosine -> P-Cresol + 5'-Deoxyadenosine + Dehydroglycine + H+ + L-Methionine + NADP+ | cytosol | 4.1.99.19 | WP_085799630.1 | -